MapMan bin: Vesicle trafficking > multi-pathway trafficking regulation > vesicle tethering > RAB-GTPase activities > C-class RAB GTPase
Species: Solanum lycopersicum
Database: MapMan bin assignment (MapMan store resource 539)
Identifier: 22.5.2.1.3
Parent bin: Vesicle trafficking > multi-pathway trafficking regulation > vesicle tethering > RAB-GTPase activities

Genes assigned to this bin (4):
- LOC101257258 (ras-related protein RABC1)
- Solyc10g086310
- LOC101262581 (ras-related protein RABC2a-like)
- LOC101255914 (ras-related protein RABC2a)
